Organism: Aaosphaeria arxii CBS 175.79. Proteins placed by automatic annotation (unreviewed entries).

Sub-pathway: 3,4-dihydroxybenzoate from 3-dehydroquinate
Step 1 of 2: 3-dehydroquinate dehydratase (EC 4.2.1.10). Genes: qutE (BU24DRAFT_440055, A0A6A5XX29), qutE (BU24DRAFT_419370, A0A6A5Y396)
  3-dehydroquinate = 3-dehydroshikimate + H2O [RHEA:21096]

Pathway: 3,4-dihydroxybenzoate biosynthesis (aromatic compound metabolism) in Aaosphaeria arxii CBS 175.79.
